Organism: Kosakonia quasisacchari. Proteins placed by automatic annotation (unreviewed entries).

Member: cysteine desulfurase (EC 2.8.1.7). Genes: iscS (E0L21_02420, A0A4R0HUI6)
  (sulfur carrier)-H + L-cysteine = (sulfur carrier)-SH + L-alanine [RHEA:43892]
Member: cysteine desulfurase (EC 2.8.1.7); selenocysteine lyase (EC 4.4.1.16). Genes: sufS (E0L21_16825, A0A4R0GYJ6)
  (sulfur carrier)-H + L-cysteine = (sulfur carrier)-SH + L-alanine [RHEA:43892]
  L-selenocysteine + AH2 = hydrogenselenide + L-alanine + A + H(+) [RHEA:11632]
Other members. Genes: sufE (E0L21_16820, A0A4R0H211)

Pathway: iron-sulfur cluster biosynthesis (cofactor biosynthesis) in Kosakonia quasisacchari.
